Organism: Cladophialophora bantiana CBS 173.52. Proteins placed by automatic annotation (unreviewed entries).

Sub-pathway: L-histidine from 5-phospho-alpha-D-ribose 1-diphosphate
Step 1 of 9: ATP phosphoribosyltransferase (EC 2.4.2.17). Genes: Z519_00521 (A0A0D2HZG8)
  1-(5-phospho-beta-D-ribosyl)-ATP + diphosphate = 5-phospho-alpha-D-ribose 1-diphosphate + ATP [RHEA:18473]
Step 3 of 9: phosphoribosyl-AMP cyclohydrolase (EC 3.5.4.19); phosphoribosyl-ATP diphosphatase (EC 3.6.1.31); histidinol dehydrogenase (EC 1.1.1.23). Genes: Z519_12387 (A0A0D2H8A0)
  1-(5-phospho-beta-D-ribosyl)-5'-AMP + H2O = 1-(5-phospho-beta-D-ribosyl)-5-[(5-phospho-beta-D-ribosylamino)methylideneamino]imidazole-4-carboxamide [RHEA:20049]
  1-(5-phospho-beta-D-ribosyl)-ATP + H2O = 1-(5-phospho-beta-D-ribosyl)-5'-AMP + diphosphate + H(+) [RHEA:22828]
  L-histidinol + 2 NAD(+) + H2O = L-histidine + 2 NADH + 3 H(+) [RHEA:20641]
Step 5 of 9: imidazole glycerol-phosphate synthase (EC 4.3.2.10); glutaminase (EC 3.5.1.2). Genes: Z519_02915 (A0A0D2F0U7)
  5-[(5-phospho-1-deoxy-D-ribulos-1-ylimino)methylamino]-1-(5-phospho-beta-D-ribosyl)imidazole-4-carboxamide + L-glutamine = D-erythro-1-(imidazol-4-yl)glycerol 3-phosphate + 5-amino-1-(5-phospho-beta-D-ribosyl)imidazole-4-carboxamide + L-glutamate + H(+) [RHEA:24793]
  L-glutamine + H2O = L-glutamate + NH4(+) [RHEA:15889]
Step 6 of 9: imidazoleglycerol-phosphate dehydratase (EC 4.2.1.19). Genes: Z519_02237 (A0A0D2F3K9)
  D-erythro-1-(imidazol-4-yl)glycerol 3-phosphate = 3-(imidazol-4-yl)-2-oxopropyl phosphate + H2O [RHEA:11040]
Step 8 of 9: histidinol-phosphatase (EC 3.1.3.15). Genes: Z519_07730 (A0A0D2EP51)
  L-histidinol phosphate + H2O = L-histidinol + phosphate [RHEA:14465]

Pathway: L-histidine biosynthesis (amino-acid biosynthesis) in Cladophialophora bantiana CBS 173.52.
